Organism: Rugosimonospora africana. Proteins placed by automatic annotation (unreviewed entries).

Sub-pathway: isopentenyl diphosphate from 1-deoxy-D-xylulose 5-phosphate
Step 1 of 6: 1-deoxy-D-xylulose-5-phosphate reductoisomerase (EC 1.1.1.267). Genes: dxr (Raf01_18190, A0A8J3VP68)
  2-C-methyl-D-erythritol 4-phosphate + NADP(+) = 1-deoxy-D-xylulose 5-phosphate + NADPH + H(+) [RHEA:13717]
Step 2 of 6: 2-C-methyl-D-erythritol 4-phosphate cytidylyltransferase (EC 2.7.7.60). Genes: ispD (Raf01_93040, A0A8J3VVX2)
  2-C-methyl-D-erythritol 4-phosphate + CTP + H(+) = 4-CDP-2-C-methyl-D-erythritol + diphosphate [RHEA:13429]
Step 3 of 6: 4-(cytidine 5'-diphospho)-2-C-methyl-D-erythritol kinase (EC 2.7.1.148). Genes: ispE (Raf01_07550, A0A8J3VNU3)
  4-CDP-2-C-methyl-D-erythritol + ATP = 4-CDP-2-C-methyl-D-erythritol 2-phosphate + ADP + H(+) [RHEA:18437]
Step 4 of 6: 2-C-methyl-D-erythritol 2,4-cyclodiphosphate synthase (EC 4.6.1.12). Genes: ispF (Raf01_93050, A0A8J3VWT4)
  4-CDP-2-C-methyl-D-erythritol 2-phosphate = 2-C-methyl-D-erythritol 2,4-cyclic diphosphate + CMP [RHEA:23864]
Step 5 of 6: (E)-4-hydroxy-3-methylbut-2-enyl-diphosphate synthase (flavodoxin) (EC 1.17.7.3). Genes: ispG1 (Raf01_18210, A0A8J3QMH1)
  (2E)-4-hydroxy-3-methylbut-2-enyl diphosphate + oxidized [flavodoxin] + H2O + 2 H(+) = 2-C-methyl-D-erythritol 2,4-cyclic diphosphate + reduced [flavodoxin] [RHEA:43604]
Step 6 of 6: 4-hydroxy-3-methylbut-2-enyl diphosphate reductase (EC 1.17.7.4). Genes: ispH (Raf01_08490, A0A8J3QMD0)
  isopentenyl diphosphate + 2 oxidized [2Fe-2S]-[ferredoxin] + H2O = (2E)-4-hydroxy-3-methylbut-2-enyl diphosphate + 2 reduced [2Fe-2S]-[ferredoxin] + 2 H(+) [RHEA:24488]
  dimethylallyl diphosphate + 2 oxidized [2Fe-2S]-[ferredoxin] + H2O = (2E)-4-hydroxy-3-methylbut-2-enyl diphosphate + 2 reduced [2Fe-2S]-[ferredoxin] + 2 H(+) [RHEA:24825]
Step 6 of 6: 4-hydroxy-3-methylbut-2-enyl diphosphate reductase (EC 1.17.7.4). Genes: ispH (Raf01_27810, A0A8J3QPG1)
  dimethylallyl diphosphate + 2 oxidized [2Fe-2S]-[ferredoxin] + H2O = (2E)-4-hydroxy-3-methylbut-2-enyl diphosphate + 2 reduced [2Fe-2S]-[ferredoxin] + 2 H(+) [RHEA:24825]
  isopentenyl diphosphate + 2 oxidized [2Fe-2S]-[ferredoxin] + H2O = (2E)-4-hydroxy-3-methylbut-2-enyl diphosphate + 2 reduced [2Fe-2S]-[ferredoxin] + 2 H(+) [RHEA:24488]

Pathway: isopentenyl diphosphate biosynthesis via DXP pathway (isoprenoid biosynthesis) in Rugosimonospora africana.
